Organism: Canis familiaris

Inferred computationally, by protein orthology, from the curated human pathway; names of forms and residue numbers follow that pathway's proteins.

Steps, following the curated links (steps without a link are placed after those that make their inputs):

1. Recruitment of PI3K to plasma membrane
Inputs: PI3K [cytosol] + phospho-TRAT1 [plasma membrane]
Outputs: PI3K bound to TRAT [plasma membrane]
Where:
  PI3K = complex of PI3K-catalytic subunit, PI3K-regulatory subunit
  PI3K-catalytic subunit = any of PIK3CA, PIK3CB
  PI3K-regulatory subunit = any of PIK3R1, PIK3R2
  phospho-TRAT1: with O4'-phospho-L-tyrosine at 63, O4'-phospho-L-tyrosine at 79, O4'-phospho-L-tyrosine at 110
  PI3K bound to TRAT = complex of PI3K, phospho-TRAT1
References, PMID: 16612002, 9687533, 12660731
Follows, from another pathway: PLC-gamma1 hydrolyses PIP2
Next: step 2
Leads on, in another pathway, to: PI3K phosphorylates PIP2 to PIP3

2. PI3K bound to TRAT1 phosphorylates PIP2 to PIP3
Inputs: ATP [cytosol] + PIP2 [plasma membrane]
Outputs: PIP3 [plasma membrane] + ADP [cytosol]
Enzyme or catalyst: PI3K bound to TRAT [plasma membrane], 1-phosphatidylinositol-4,5-bisphosphate 3-kinase activity (active unit: PIK3CA) (EC 2.7.1.153)
Where:
  PIP2 = 1-phosphatidyl-1D-myo-inositol 4,5-bisphosphate(5-)
  PIP3 = 1-phosphatidyl-1D-myo-inositol 3,4,5-trisphosphate(7-)
References, PMID: 12660731
Next: step 3, step 4
Leads on, in another pathway, to: PIP3 recruits PDPK1 to the membrane

3. Hydrolysis of PIP3 to PI(3,4)P2
Inputs: PIP3 [plasma membrane] + H2O [cytosol]
Outputs: Pi [cytosol] + PI(3,4)P2 [plasma membrane]
Enzyme or catalyst: INPP5D [cytosol], phosphatidylinositol-3,4,5-trisphosphate 3-phosphatase activity (EC 3.1.3.67)
Where:
  PI(3,4)P2 = 1-phosphatidyl-1D-myo-inositol 3,4-bisphosphate
References, PMID: 11884229, 10716940
Next: step 4

4. Translocation of PDK1 to Plasma membrane
Inputs: PDPK1 [cytosol] + PIP3, PI(3,4)P2 [plasma membrane]
Outputs: PDK1:PIP2,PIP3 [plasma membrane]
Where:
  PIP3, PI(3,4)P2 = any of PIP3, PI(3,4)P2
  PDK1:PIP2,PIP3 = complex of PIP3, PI(3,4)P2, PDPK1
References, PMID: 10698680
Follows, from another pathway: CD28 bound PI3K phosphorylates PIP2 to PIP3; Phosphorylation of PIP2 to PIP3 by PI3K
Next: step 5

5. Translocation of PKC theta to plasma membrane
Inputs: PRKCQ [cytosol] + DAGs [plasma membrane]
Outputs: PKC-theta (open): DAG [plasma membrane]
Where:
  DAGs = diglyceride
  PKC-theta (open): DAG = complex of PRKCQ, DAGs
References, PMID: 17548359, 16978534, 11358993, 12473184
Follows, from another pathway: Hydrolysis of PIP2 by PLCG
Next: step 6
Leads on, in another pathway, to: Phosphorylation of PKC-theta

6. Change of PKC theta conformation
Inputs: ATP [cytosol] + PKC-theta (open): DAG [plasma membrane]
Outputs: p-Y90-PKC-theta:DAG [plasma membrane] + ADP [cytosol]
Enzyme or catalyst: Antigen-bearing MHC Class II :TCR complex:CD4: Lck phosphorylated at Tyr394 [plasma membrane], protein tyrosine kinase activity (EC 2.7.10.2)
Where:
  p-Y90-PKC-theta:DAG = complex of phospho-PRKCQ {O4'-phospho-L-tyrosine at 90}, DAGs
  Antigen-bearing MHC Class II :TCR complex:CD4: Lck phosphorylated at Tyr394 = complex of MHC Class II bearing antigen peptide, p-Y394-LCK, T-cell receptor complex, Ghost homologue of CD4
  MHC Class II bearing antigen peptide = complex of MHC class II epitopes, MHC class II alpha/beta dimer
  MHC class II alpha/beta dimer = complex of HLA II beta chain, HLA II alpha chain
  HLA II beta chain = any of HLA class II histocompatibility antigen, DP homologue A0A8I3P4A1, HLA-DQB1 (LOC100856137)(33-261)
  HLA II alpha chain = any of DLA-DQA1(24-255), HLA-DRA (DLA-DRA)
  p-Y394-LCK: with O4'-phospho-L-tyrosine at 394
  T-cell receptor complex = complex of T-cell receptor, CD3 epsilon delta, 2 CD247-1, CD3 epsilon gamma
  T-cell receptor = complex of TCR chain alpha, TCR chain beta
  TCR chain alpha = any of TCRA, T-cell receptor alpha chain V region PY14 precursor homologue A0A8I3MKK6
  TCR chain beta = any of Homologues of TRBC1, A0A8I3PAB8, TRBV12-3
  Homologues of TRBC1 = any of A0A8I3PF21, A0A8I3S3J5
  CD3 epsilon delta = complex of CD3E, CD3D
  CD3 epsilon gamma = complex of CD3E, CD3G
References, PMID: 16978534, 12473184
Next: step 7

7. Phosphorylation of PKC theta
Inputs: p-Y90-PKC-theta:DAG [plasma membrane] + 3 ATP [cytosol]
Outputs: Active PKC theta bound to DAG [plasma membrane] + 3 ADP [cytosol]
Enzyme or catalyst: PDK1:PIP2,PIP3 [plasma membrane], protein serine/threonine kinase activity (EC 2.7.11.-)
Where:
  Active PKC theta bound to DAG = complex of phospho-PRKCQ {O4'-phospho-L-tyrosine at 90, O-phospho-L-threonine at 538, O-phospho-L-serine at 676, O-phospho-L-serine at 695}, DAGs
References, PMID: 16978534, 12473184
Next: step 8

8. Translocation of CARMA1 to Plasma membrane
Inputs: PDK1:PIP2,PIP3 [plasma membrane] + CARD11 [cytosol]
Outputs: CARMA1 bound to PDK1 [plasma membrane]
Where:
  CARMA1 bound to PDK1 = complex of PDK1:PIP2,PIP3, CARD11
References, PMID: 15541657, 15122200, 17468049
Next: step 9

9. Phosphorylation of CARMA1
Inputs: ATP [cytosol] + CARMA1 bound to PDK1 [plasma membrane]
Outputs: Activated CARMA1 [plasma membrane] + ADP [cytosol]
Enzyme or catalyst: Active PKC theta bound to DAG [plasma membrane], protein serine/threonine kinase activity (EC 2.7.11.-)
Where:
  Activated CARMA1 = complex of phospho-CARD11 {O-phospho-L-serine at 559}, PDK1:PIP2,PIP3
References, PMID: 16356855, 17468049, 16356853
Next: step 10

10. Oligomerization of CARMA1
Inputs: 2 phospho-CARD11 {O-phospho-L-serine at 559} [cytosol] + Activated CARMA1 [plasma membrane]
Outputs: CARMA1 trimer [plasma membrane]
Where:
  CARMA1 trimer = complex of 3 phospho-CARD11 {O-phospho-L-serine at 559}, PDK1:PIP2,PIP3
References, PMID: 15541657
Next: step 11

11. Interaction of Bcl10 to CARMA1
Inputs: CARMA1 trimer [plasma membrane] + BCL10 [cytosol]
Outputs: Bcl10 bound to CARMA1 [plasma membrane]
Where:
  Bcl10 bound to CARMA1 = complex of CARMA1 trimer, BCL10
References, PMID: 15122200, 17468049
Next: step 12

12. Phosphorylation of Bcl10
Inputs: Bcl10 bound to CARMA1 [plasma membrane] + ATP [cytosol]
Outputs: Phosphorylated Bcl10 bound to CARMA1 and RIP2 [plasma membrane] + ADP [cytosol]
Enzyme or catalyst: RIPK2 [cytosol], protein serine/threonine kinase activity (EC 2.7.11.-)
Where:
  Phosphorylated Bcl10 bound to CARMA1 and RIP2 = complex of CARMA1 trimer, p-BCL10
  p-BCL10: with phosphorylated residue
References, PMID: 17468049
Next: step 13

13. Oligomerization of Bcl10
Inputs: 2 p-BCL10 [cytosol] + Phosphorylated Bcl10 bound to CARMA1 and RIP2 [plasma membrane]
Outputs: Bcl10 trimer bound to CARMA1 trimer [plasma membrane]
Where:
  Bcl10 trimer bound to CARMA1 trimer = complex of CARMA1 trimer, 3 p-BCL10
References, PMID: 15122200
Next: step 14

14. Interaction and oligomerization of MALT1 to Bcl10
Inputs: MALT1 trimer [cytosol] + Bcl10 trimer bound to CARMA1 trimer [plasma membrane]
Outputs: MALT1 trimer bound to Bcl10 and CARMA1 trimer [plasma membrane]
Where:
  MALT1 trimer = complex of 3 MALT1
  MALT1 trimer bound to Bcl10 and CARMA1 trimer = complex of MALT1 trimer, Bcl10 trimer bound to CARMA1 trimer
References, PMID: 15125833
Next: step 15

15. Translocation of TRAF6 to CBM complex
Inputs: 3 TRAF6 [cytosol] + MALT1 trimer bound to Bcl10 and CARMA1 trimer [plasma membrane]
Outputs: TRAF6 trimer bound to CBM complex [plasma membrane]
Where:
  TRAF6 trimer bound to CBM complex = complex of 3 TRAF6, MALT1 trimer bound to Bcl10 and CARMA1 trimer
References, PMID: 15125833
Next: step 16

16. Auto-ubiquitination of TRAF6
Inputs: 3 UBE2N:UBE2V1 [cytosol] + 3 K63polyUb [cytosol] + TRAF6 trimer bound to CBM complex [plasma membrane]
Outputs: 3 UBE2N:UBE2V1 [cytosol] + Ub-TRAF6 trimer bound to CBM complex [plasma membrane]
Enzyme or catalyst: TRAF6 trimer bound to CBM complex [plasma membrane], ubiquitin-protein transferase activity (active unit: TRAF6) (EC 6.3.2.19)
Where:
  UBE2N:UBE2V1 = complex of Homologues of UBE2N, UBE2V1
  Homologues of UBE2N = any of UBE2N (LOC119877539), A0A8I3PGB2
  Ub-TRAF6 trimer bound to CBM complex = complex of MALT1 trimer bound to Bcl10 and CARMA1 trimer, 3 K63polyUb-TRAF6
  K63polyUb-TRAF6: with ubiquitinylated lysine at 124
References, PMID: 17135271
Next: step 17

17. Activation of TAK1-TAB2 complex
Inputs: TAB2/TAK1 complex [cytosol] + 2 ATP [cytosol] + Ub-TRAF6 trimer bound to CBM complex [plasma membrane]
Outputs: TAK1/TAB2 complex bound to TRAF6/CBM complex [plasma membrane] + 2 ADP [cytosol]
Enzyme or catalyst: TAB2/TAK1 complex [cytosol], protein serine/threonine kinase activity (active unit: p-MAP3K7) (EC 2.7.11.-)
Where:
  TAB2/TAK1 complex = complex of TAB2, p-MAP3K7
  p-MAP3K7: with phosphorylated residue
  TAK1/TAB2 complex bound to TRAF6/CBM complex = complex of Ub-TRAF6 trimer bound to CBM complex, phosphorylated TAK1 bound to TAB2
  phosphorylated TAK1 bound to TAB2 = complex of phospho-MAP3K7 {O-phospho-L-threonine at 184, O-phospho-L-threonine at 187}, TAB2
References, PMID: 16056267, 17496917, 15125833
Next: step 18

18. Activation of IKK complex
Inputs: CHUK:IKBKB:IKBKG + 2 ATP
Outputs: CHUK:p-S177,S181-IKBKB:IKBKG + 2 ADP
Compartment: cytosol
Enzyme or catalyst: TAK1/TAB2 complex bound to TRAF6/CBM complex [plasma membrane], protein serine/threonine kinase activity (active unit: phospho-MAP3K7 {O-phospho-L-threonine at 184, O-phospho-L-threonine at 187}) (EC 2.7.11.-)
Where:
  CHUK:IKBKB:IKBKG = complex of IKBKG, CHUK, IKBKB
  CHUK:p-S177,S181-IKBKB:IKBKG = complex of IKBKG, CHUK, phospho-IKBKB
  phospho-IKBKB: with O-phospho-L-serine at 177, O-phospho-L-serine at 181
References, PMID: 17047224
Next: step 19

19. Ubiquitination of NEMO by TRAF6
Inputs: UBE2N:UBE2V1 + K63polyUb + CHUK:p-S177,S181-IKBKB:IKBKG
Outputs: UBE2N:UBE2V1 + CHUK:p-S177,S181-IKBKB:pUb-IKBKG
Compartment: cytosol
Enzyme or catalyst: Ub-TRAF6 trimer bound to CBM complex [plasma membrane], ubiquitin-protein transferase activity (active unit: K63polyUb-TRAF6) (EC 6.3.2.19)
Where:
  CHUK:p-S177,S181-IKBKB:pUb-IKBKG = complex of K63polyUb-IKBKG, CHUK, phospho-IKBKB
  K63polyUb-IKBKG: with ubiquitinylated lysine at 321, ubiquitinylated lysine at 325, ubiquitinylated lysine at 326, ubiquitinylated lysine
References, PMID: 17728323, 17047224, 19136968
Follows, from another pathway: Phosphorylation of IKK-beta by TAK1; K63polyUb-p-3T,1S-TAK1 phosphorylates IKK-beta

20. PTEN dephosphorylates PIP3
Inputs: PIP3 [plasma membrane] + H2O [cytosol]
Outputs: Pi [cytosol] + PIP2 [plasma membrane]
Enzyme or catalyst: PTEN [cytosol], phosphatidylinositol-3,4,5-trisphosphate 3-phosphatase activity (EC 3.1.3.67)
References, PMID: 8681945, 9811831, 10555148, 12808147, 9593664
Follows, from another pathway: PI3K produces PIP3 and other phosphatidyl inositides; PI3K phosphorylates PIP2 to PIP3; PI(4,5)P2 is phosphorylated to PI(3,4,5)P3 by PIK3C[1] at the plasma membrane; PI(3,4)P2 is phosphorylated to PI(3,4,5)P3 by PIP5K1A-C at the plasma membrane
Leads on, in another pathway, to: PI(4,5)P2 is phosphorylated to PI(3,4,5)P3 by PIK3C[1] at the plasma membrane; PI(4,5)P2 is dephosphorylated to PI4P by SYNJ/INPP5[1] at the plasma membrane; PI(4,5)P2, PI(3,4)P2 and PI(3,4,5)P3 are dephosphorylated to PI5P, PI3P and PI(3,4)P by INPP5F at the endosome membrane; PI(4,5)P2 is hydrolysed to I(1,4,5)P3 and DAG by tethered PLC[1] at the plasma membrane; PI(4,5)P2 is hydrolysed to I(1,4,5)P3 and DAG by cytosolic PLC[2] at the plasma membrane

Members (37): A0A8I3MED5, A0A8I3MKK6, A0A8I3P4A1, A0A8I3P564, A0A8I3PAB8, A0A8I3PF21, A0A8I3PGB2, A0A8I3S3J5, BCL10, CARD11, CD247, CD3D, CD3E, CD3G, CHUK, DLA-DQA1, DLA-DRA, IKBKB, IKBKG, INPP5D, LCK, LOC100856137, LOC119877539, MALT1, MAP3K7, PDPK1, PIK3CA, PIK3CB, PIK3R1, PIK3R2, PRKCQ, PTEN, RIPK2, TAB2, TRAF6, TRAT1, UBE2V1

Pathway: Downstream TCR signaling
Reactome R-CFA-202424

Part of: TCR signaling

References, PMID: 15084594